Pectin degradation in Flavobacterium saccharophilum

Class: Glycan metabolism. Proteins placed by automatic annotation (unreviewed entries).

Sub-pathway: 2-dehydro-3-deoxy-D-gluconate from pectin
Step 1 of 5: pectinesterase (EC 3.1.1.11). Genes: SAMN05444366_3031 (A0A1M7I6C9)
  [(1->4)-alpha-D-galacturonosyl methyl ester](n) + n H2O = [(1->4)-alpha-D-galacturonosyl](n) + n methanol + n H(+) [RHEA:22380]
Step 4 of 5: 5-dehydro-4-deoxy-D-glucuronate isomerase (EC 5.3.1.17). Genes: kduI (SAMN05444366_3015, A0A1M7I5N7)
  5-dehydro-4-deoxy-D-glucuronate = 3-deoxy-D-glycero-2,5-hexodiulosonate [RHEA:23896]
